# Glycosylphosphatidylinositol (GPI)-anchor biosynthesis - Phytophthora sojae
KEGG pathway psoj00563
Organism: Phytophthora sojae (Eukaryotes > Protists > Stramenopiles > Oomycetes)
The steps and any description are KEGG's general ones. This genome's genes are matched to them by orthology.
Class: Metabolism > Glycan biosynthesis and metabolism

GPI-anchor biosynthesis, core oligosaccharide (module M00065, partly present)
1) 1-Phosphatidyl-D-myo-inositol => (GlcNAc)1 (Ino-P)1. UDP-N-acetyl-D-glucosamine + 1-Phosphatidyl-D-myo-inositol <=> UDP + G00143 (R05916, EC 2.4.1.198). Catalysed by phosphatidylinositol N-acetylglucosaminyltransferase subunit A: PHYSODRAFT_255961, PHYSODRAFT_256568, PHYSODRAFT_258052, PHYSODRAFT_262753, PHYSODRAFT_263738, PHYSODRAFT_515380; phosphatidylinositol N-acetylglucosaminyltransferase subunit H: PHYSODRAFT_528725; phosphatidylinositol N-acetylglucosaminyltransferase subunit C: PHYSODRAFT_502438.
2) (GlcNAc)1 (Ino-P)1 => (GlcN)1 (Ino-P)1. G00143 + H2O <=> G00144 + Acetate (R05917, EC 3.5.1.89). Catalysed by N-acetylglucosaminylphosphatidylinositol deacetylase: PHYSODRAFT_325650, PHYSODRAFT_510442.
3) (GlcN)1 (Ino-P)1 => (GlcN)1 (Ino(acyl)-P)1. G00144 + Palmitoyl-CoA <=> G00145 + CoA (R05918, EC 2.3.-.-). Catalysed by glucosaminylphosphatidylinositol acyltransferase: PHYSODRAFT_494321.
4) (GlcN)1 (Ino(acyl)-P)1 => (GlcN)1 (Ino(acyl)-P)1 (Man)1. Dolichyl phosphate D-mannose + G00145 <=> Dolichyl phosphate + G00146 (R05919, EC 2.4.1.-). Catalysed by GPI mannosyltransferase 1 subunit M: PHYSODRAFT_441237.
5) (GlcN)1 (Ino(acyl)-P)1 (Man)1 <=> (GlcN)1 (Ino(acyl)-P)1 (Man)2. G00146 + Dolichyl phosphate D-mannose <=> G13128 + Dolichyl phosphate (R12350, EC 2.4.1.-). Catalysed by GPI mannosyltransferase 2: PHYSODRAFT_250556.
6) (GlcN)1 (Ino(acyl)-P)1 (Man)2 <=> (GlcN)1 (Ino(acyl)-P)1 (Man)2 (EtN)1 (P)1. G13128 + Phosphatidylethanolamine <=> G00148 + 1,2-Diacyl-sn-glycerol (R12351, EC 2.7.-.-). Catalysed by GPI ethanolamine phosphate transferase 1: PHYSODRAFT_470590, PHYSODRAFT_509192.
7) (GlcN)1 (Ino(acyl)-P)1 (Man)2 (EtN)1 (P)1 => (GlcN)1 (Ino(acyl)-P)1 (Man)3 (EtN)1 (P)1. Dolichyl phosphate D-mannose + G00148 <=> Dolichyl phosphate + G00149 (R05922, EC 2.4.1.-). Catalysed by GPI mannosyltransferase 3: PHYSODRAFT_554127.
8) (GlcN)1 (Ino(acyl)-P)1 (Man)3 (EtN)1 (P)1 => (GlcN)1 (Ino(acyl)-P)1 (Man)3 (EtN)2 (P)2. Phosphatidylethanolamine + G00149 <=> 1,2-Diacyl-sn-glycerol + G13044 (R08107, EC 2.7.-.-). Catalysed by GPI ethanolamine phosphate transferase 3 subunit O: PHYSODRAFT_498987.
9) (GlcN)1 (Ino(acyl)-P)1 (Man)3 (EtN)2 (P)2 => (GlcN)1 (Ino(acyl)-P)1 (Man)3 (EtN)3 (P)3. Phosphatidylethanolamine + G13044 <=> 1,2-Diacyl-sn-glycerol + G13152 (R12702, EC 2.7.-.-). Catalysed by ethanolamine phosphate transferase 2 subunit G: PHYSODRAFT_314719.

GPI-anchor remodeling (module M00983, partly present)
1) C22970 => C22971. C22970 + H2O <=> C22971 + Hexadecanoic acid (R13398, EC 3.-.-.-). Catalysed by GPI inositol-deacylase: PHYSODRAFT_483500.
2) C22971 => C22963. C22971 + H2O <=> C22963 + Ethanolamine phosphate (R13399, EC 3.1.-.-). Catalysed by ethanolamine phosphate phosphodiesterase: PHYSODRAFT_344664.
3) C22963 => C22964. Reaction R13394. No gene is listed for this step.
4) C22964 => C22965. Reaction R13396. No gene is listed for this step.

Further reactions
* Dolichyl phosphate D-mannose + (GlcN)1 (Ino(acyl)-P)1 (Man)3 (EtN)1 (P)1 => (GlcN)1 (Ino(acyl)-P)1 (Man)4 (EtN)1 (P)1. Dolichyl phosphate D-mannose + G00149 <=> Dolichyl phosphate + G00140 (R07129, EC 2.4.1.-). Catalysed by GPI mannosyltransferase 4: PHYSODRAFT_512691.
* (GlcN)1 (Ino(acyl)-P)1 (Man)4 (EtN)1 (P)1 + Phosphatidylethanolamine => (GlcN)1 (Ino(acyl)-P)1 (Man)4 (EtN)2 (P)2. Phosphatidylethanolamine + G00140 <=> 1,2-Diacyl-sn-glycerol + G00141 (R05923, EC 2.7.-.-). Catalysed by GPI ethanolamine phosphate transferase 3 subunit O: PHYSODRAFT_498987.
* (GlcN)1 (Ino(acyl)-P)1 (Man)4 (EtN)2 (P)2 + Phosphatidylethanolamine => (GlcN)1 (Ino(acyl)-P)1 (Man)4 (EtN)3 (P)3. Phosphatidylethanolamine + G00141 <=> 1,2-Diacyl-sn-glycerol + G00151 (R05924, EC 2.7.-.-). Catalysed by ethanolamine phosphate transferase 2 subunit G: PHYSODRAFT_314719.
* C22972 => Hexadecanoic acid + C22966. C22972 + H2O <=> C22966 + Hexadecanoic acid (R12687, EC 3.-.-.-). Catalysed by GPI inositol-deacylase: PHYSODRAFT_483500.

Other genes on the map
* PHYSODRAFT_512683: hypothetical protein [K05291]
